Carbohydrate-active enzymes of one genome, by CAZy family (locus or protein name [GenBank protein]).
Glycoside Hydrolases (GH) in 20 proteins; GlycosylTransferases (GT) in 40 proteins; Polysaccharide Lyases (PL) in 1 proteins; Carbohydrate Esterases (CE) in 3 proteins; Carbohydrate-Binding Modules (CBM) in 7 proteins

GH3 (1): LH59_21195 [AIR53154.1]
GH13 (3): LH59_19385 [AIR52820.1]; LH59_19390 [AIR52821.1]; LH59_19415 [AIR52826.1]
GH15 (1): LH59_20760 [AIR53075.1]
GH23 (3): LH59_22645 [AIR53421.1]; LH59_03010 [AIR49778.1]; LH59_27015 [AIR54238.1]
GH23+CBM50+CBM50 (1): LH59_03575 [AIR49884.1]
GH31 (1): LH59_04180 [AIR49994.1]
GH73 (1): LH59_11435 (FlgJ) [AIR51351.1]
GH77 (1): LH59_19410 [AIR52825.1]
GH102 (1): LH59_01850 [AIR49556.1]
GH103 (2): LH59_07165 [AIR50557.1]; LH59_07350 [AIR50592.1]
GHnc (1): LH59_21750 [AIR53258.1]
GT2 (9): LH59_04810 [AIR50110.1]; LH59_08740 [AIR50856.1]; LH59_01375 [AIR49465.1]; LH59_09915 [AIR51073.1]; LH59_19995 [AIR52937.1]; LH59_10005 [AIR51089.1]; LH59_01755 [AIR49538.1]; LH59_20010 [AIR52940.1]; LH59_03645 [AIR49897.1]
GT4 (18): LH59_20005 [AIR52939.1]; LH59_08730 [AIR50854.1]; LH59_01210 [AIR49435.1]; LH59_20020 [AIR52942.1]; LH59_08745 [AIR50857.1]; LH59_24695 [AIR53802.1]; LH59_24690 [AIR53801.1]; LH59_27065 [AIR54247.1]; LH59_08755 [AIR50859.1]; LH59_21835 [AIR53274.1]; LH59_12840 [AIR51618.1]; LH59_24685 [AIR53800.1]; LH59_24705 [AIR53804.1]; LH59_09250 [AIR50948.1]; LH59_27325 [AIR54296.1]; LH59_27345 [AIR54299.1]; LH59_27360 [AIR54302.1]; LH59_27415 [AIR54312.1]
GT9 (2): LH59_08770 [AIR50862.1]; LH59_27290 [AIR54290.1]
GT19 (1): LH59_11710 [AIR51405.1]
GT28 (1): LH59_04045 [AIR49967.1]
GT30 (1): LH59_27285 [AIR54289.1]
GT51 (4): LH59_09895 [AIR51069.1]; LH59_03110 [AIR49795.1]; LH59_27660 [AIR54358.1]; LH59_17885 [AIR52546.1]
GT73 (2): LH59_08890 [AIR50881.1]; LH59_01415 [AIR49473.1]
GT104 (1): LH59_19750 [AIR52889.1]
GTnc (1): LH59_05380 [AIR50218.1]
PL1 (1): LH59_12870 [AIR51623.1]
CE4 (1): LH59_06955 [AIR50521.1]
CE4+GH153 (1): LH59_09920 (PgaB) [AIR51074.1]
CE11 (1): LH59_04075 [AIR49973.1]
CBM48+GH13 (3): LH59_19400 [AIR52823.1]; LH59_19405 [AIR52824.1]; LH59_19395 [AIR52822.1]
CBM50 (3): LH59_25355 [AIR53919.1]; LH59_12365 [AIR51527.1]; LH59_23290 [AIR53540.1]

This is Achromobacter xylosoxidans C54.